# Solute transport > carrier-mediated transport > APC superfamily > metal cation transporter (NRAMP)

Organism: Physcomitrium patens
Source: MapMan bin assignment (MapMan store resource 542)

Genes assigned to this bin (7):
pp3c27_2050v3.1, pp3c2_37310v3.1, pp3c13_21490v3.1, pp3c1_10690v3.1, pp3c4_30390v3.1, pp3c7_20820v3.1, pp3c3_11850v3.1

Identifier: 24.2.3.10
Parent bin: Solute transport > carrier-mediated transport > APC superfamily
